Regulon: CEJ1 targets
Species: Arabidopsis thaliana
Database: PlantRegMap
Transcription factor gene: AT3G50260
Family: ERF
Product: cooperatively regulated by ethylene and jasmonate 1
Method: promoter scan with the factor's binding motif, no further support

Genes with the motif in their promoter (957):
AT2G32315, AT1G45015, APK2B, AT3G25430, TUA5, AT5G54210, AT2G44330, AT5G63820, AT2G07363, AT5G58412, AT5G39410, AT1G37162, ATX1, AT4G22120, AT2G37690, AT3G01060, SWAP70, SUC6, AT3G44400, IRX14, AT2G14247, AT4G01023, FLA16, AT2G11462, FLA15,
AT1G36992, AT5G40540, NAC067, AT3G28480, AT2G17930, HY5, AT2G39415, MC1, AT5G04050, NFS1, AT4G29410, AT1G03910, NRAMP1, AT5G16990, AT2G44770, AT5G62950, AT2G21040, AT4G22510, GSTU13, AT4G02750, AT5G63380, AT4G28405, AT2G27720, AT1G21160, AT1G73860,
AT5G02220, AT2G21090, AT5G04350, HEMC, AT1G34110, AT2G24780, AT5G27470, FAC1, NP2, AT2G02440, AT4G25719, LON1, AT3G07350, AT2G13463, AGP17, AT3G13600, CYP96A5, FDM3, AT4G10630, FLS2, AT3G01850, AT1G78840, AT3G02590, LYK4, AT5G51840,
AT2G26380, GRP23, AT1G66020, AT5G04047, MTP11, RIN13, AT1G76020, AT5G24990, AT2G29830, AT2G42650, AT4G11845, AT4G10845, AT3G01142, TOP3A, emb2444, AT1G32225, AT1G62422, AT5G01750, AT4G31875, AT5G26050, AT1G02190, AT4G17690, AT1G33840, AT1G01930, AT3G01630,
ABCG31, KMS2, AT1G29620, AT1G77340, AT3G25660, AT1G12180, PLAT3, LCD1, CLE16, ARGAH2, AT5G26731, AT5G63000, AT2G44090, AT4G24380, AT4G26380, PLDBETA2, AT5G61997, NIC2, AT3G26920, AT4G30662, AT2G15470, AT5G45490, MES3, SEX4, AT4G14820,
AUG2, AT3G28899, TTN5, GDC1, ATCG01170, SERAT1;1, GA3OX4, SBP3, AT3G24200, AT2G16019, PAKRP1, FOP1, AT1G36050, UGT71B6, AT5G50780, GS1, AT5G54000, F2KP, U6-29, SPL10, AT3G17430, AT1G53780, AT3G08810, AT4G22650, AT4G22760,
AT4G11393, AT5G36900, AT3G44140, AT2G26135, AT5G62370, CER9, AT4G26040, AT3G17710, AT5G67245, AT1G45165, GLYI7, RLP16, AT2G36580, AT3G54802, AT3G47341, AT1G34220, AT1G12130, AT4G09660, AT5G15040, AT1G21327, AT3G27110, AT2G33180, AT4G39550, AT3G01705, AT2G16020,
PP2-A1, AT2G42150, AT4G20030, AT1G15230, AAP8, AT3G25805, AT1G15530, AT1G02710, AT1G48210, CXE13, AT3G44091, AT2G19060, HPR3, AT1G09110, AT5G20740, AT1G01448, AT3G28320, MIR420, CYP89A6, HIS1-3, AT2G36815, SCAMP2, AT1G59885, AT5G47590, AT3G18530,
CHX9, AT2G40450, AT4G39580, AT1G08050, AT3G04600, NF-YC6, LSMT-L, AT2G23348, AT3G56670, AT1G11710, AT3G06340, AT3G30220, AT1G27480, AT5G27730, GDPD5, AT1G48230, AT2G10920, AT5G50120, EMB2788, AT5G24710, ERH3, AT2G45940, WAKL5, AT2G39975, AT4G28180,
AT1G76630, AT1G24735, AT1G51172, AT3G24516, AT1G77540, AT5G36780, AT1G60720, AT1G77350, AT3G26115, AT1G17330, AT5G41450, AT1G55380, CESA1, AT4G18520, NDF5, AT5G43245, IPT6, MEE50, AT3G07790, PFC1, AT5G44090, AT4G19980, bZIP5, SDN3, AT3G50420,
PLL1, AT3G42150, RUS1, AT5G54350, AT1G80745, FD3, AT3G19690, AT3G61100, AT1G26921, HEB1, AT5G55680, AT1G43580, AT4G38225, AT4G08170, CYP97A3, YLS8, AT1G25300, AT5G65609, AT2G26470, AT5G32450, AT3G50180, AT5G06330, AT5G18790, AT5G40620, AT2G30150,
cPT4, AT4G12540, AT5G11070, AT4G12735, SNX2b, WPP1, AT4G16024, AT2G37240, AT5G35160, AT2G13547, AT2G10608, ckl4, AT1G34300, SPHK2, ZAT, NTMC2T5.1, AT2G20470, RPL23AA, AT5G35300, OPR2, AT4G37690, AT1G60130, AT5G14011, AT5G19050, SMO1-2,
AT1G19260, UBP13, DI21, AT5G16860, AT3G02710, AT1G01350, AT3G61870, AT5G48200, EIP9, AT5G08050, AT1G53282, AT3G26147, AT3G19740, AT3G12340, AT1G60095, AT5G37750, AT5G12270, VAB1, UDG4, AT1G49380, CYP705A13, AT1G19460, AT3G13277, AT4G16560, AT2G20780,
AT5G09540, AT5G41265, AT2G40020, AT5G07650, AT5G25752, AT1G34160, ABCI17, AT3G59640, AT1G71430, WDR55, MEF21, AT3G49796, AT1G01940, STN8, SBT3.5, AT1G16220, MED10A, RLP55, RS31, AT3G60410, MAA3, PHS1, PRA1.F4, AT5G51360, EXP3,
AT4G12510, PGSIP2, AT5G03890, AT1G44542, AT4G38552, PRK4, RPL24, PP2-B15, AT5G66240, AT1G55030, P5CS1, RECQ4A, PRP1, DMS11, AT5G03100, CINV1, AT4G11800, CPK34, AT2G25520, AT1G23440, AT2G42450, AT5G14280, AT3G42148, AT4G09587, AT5G22810,
AT1G11125, AT4G20080, KCS4, AT3G60150, AT1G51580, DOF4.5, AT1G27400, ERF-1, RH1, AT1G19960, PHR1, MIR849, AT4G18465, AT5G15220, AT5G61490, AT3G49645, AGL52, HDG10, AT1G23950, AT1G21320, AT5G38990, AT3G18570, AT2G41790, AT2G17020, AT4G26385,
RPT5B, ENODL16, AT1G02180, AT3G50250, AT1G32720, AT2G42920, AT5G66960, ACAT2, AT1G47340, AT3G51500, AT5G40310, NAGS1, AT1G53285, AT3G43583, AT5G28262, AT4G17540, AT1G71420, AT2G17970, AT4G25710, AT2G44660, AT3G50350, AT5G58575, AT4G24370, AT3G47630, HKL3,
AT3G14595, AT3G20710, AT3G47910, MKK10, AT1G73875, AT4G24330, AT1G07025, NAC004, AT5G15280, ASN1, AT1G05562, AT1G55000, AT5G62060, AT5G56940, EXO84B, AT3G48209, AT1G77780, BPC3, AT2G32130, AT5G66540, AXS2, GDI1, AT1G32290, AT4G25386, AT1G73550,
AT1G07119, AT2G22030, AT3G23940, AT1G36078, AT3G26930, MSL6, AT1G48200, LLG1, AT1G18440, AT1G63280, AT1G48950, AT5G37440, AT2G17030, AT5G08420, EXO70D2, AT3G13275, RKP, AT4G29000, AT1G77122, OTP51, CID9, AT2G28600, AT3G44798, SIGF, NDP1,
AT1G63810, AT3G06440, AT3G50140, AT2G47330, AT1G17680, NAC089, AT4G18530, AT4G09810, PRA1.E, AT3G61105, AT4G17350, AT1G19290, MCM8, ABCE1, AT2G24395, AT4G04790, AT2G24280, PRT1, AT4G22940, AT2G37110, AT5G18330, AT1G77040, PBC2, AT4G07380, CNGC10,
AT3G22180, AT4G21820, AT3G22121, ATMRK1, AT5G05220, AT1G80470, AT3G24506, AT4G14170, emb1513, AT5G03350, AT3G61540, AT2G32320, APRR4, GOA, AT3G46070, PEX4, MIR404, AT1G54260, AT2G41190, AT3G23660, AT3G19940, AT3G18230, AT3G53970, ALPHA-VPE, AT4G16080,
AT3G29130, AT1G48750, AT1G51823, AT1G53080, pde191, AT4G01593, AT5G05420, AT1G09600, AT5G65860, AT5G55210, PIA1, AT1G80720, AT3G43682, AT1G06630, AT2G04340, AT3G15780, AT1G06640, AT4G25290, AT1G12230, AT2G12190, TMT3, AT5G52070, AT3G50685, LAZ1, NRAMP2,
AT1G78265, AT2G31725, MAPKKK17, CRH1, AT1G14780, AT5G39370, TCP9, AT5G18800, AT1G56130, DER2.1, AT4G26390, AT2G18900, AT2G06000, AT5G55580, AT2G42230, OEP7, AT2G41178, AT1G18540, AT4G29415, AT1G76590, AT1G14680, AT2G01422, RPSAb, AtVEX1, ATB2,
AT2G45290, AT4G19270, AT1G10300, AT5G41614, GEX2, AT1G43310, AT2G39530, AT1G54930, FIS1B, AT5G13560, AT5G22730, AT5G23535, AT4G36600, BSK9, AT2G45930, RRP4, PAB4, AT3G28430, AT5G62330, AT2G34010, RMA3, OMTF3, AT1G29355, AT4G24440, PRMT11,
ATS, AT3G61260, AT1G72130, AT2G40770, NOV, AT4G11870, AT1G05350, BGAL8, AT4G15750, AT1G27420, AT1G07820, ty2, CDC48C, AT5G45200, DES1, AT5G65615, AT1G18415, DBR1, AT5G44585, AT4G05460, GUS2, PUM13, AT1G49610, ATK1, ASHH1,
AT2G20784, LRB1, AT5G36690, AT5G25550, AT1G66790, AT1G73820, AT5G03400, AT1G70581, ARP6, AT4G34090, AT3G09890, AT1G05280, AT1G55800, AT4G35295, AT1G65080, GID1B, AT2G38690, AT5G54240, AT5G18040, AT5G01910, AT2G30820, AT5G11230, AT4G18460, AT1G51370, SRFR1,
AT1G70450, AT4G24070, AT1G47900, AT1G07830, AT5G41860, BARD1, AT1G36150, AT1G35617, PPR40, AT4G28260, AT3G23970, AT3G42630, WAG1, AT5G05710, AT1G36070, AT4G10596, AT2G40095, AT2G18770, AT5G25420, DRP3B, AT4G20210, AT1G73710, AT1G51540, AT1G17670, AT1G17615,
AT3G21295, AT1G74400, LOI1, AT1G11220, AT2G42240, AT4G29370, CDKD1;3, PRD1, AT4G14270, AT5G65575, AT4G10800, AT5G28821, AT3G17720, AT5G43410, AT1G01870, AT5G51740, AT2G28050, AT1G36095, VIM1, AT3G14120, AT4G10060, AT4G04221, MIR156h, AT5G63370, AT5G60460,
NIMIN-2, MEE12, TSC10B, CYP71A28, AT3G09750, AT4G39060, AT2G47115, AT4G31290, PP2-A15, NBP35, TERT, AT4G16090, AT2G03240, AT3G10060, NAC082, AT1G47915, AT1G51820, AT2G15460, AT3G52960, AT2G41980, AT4G25300, AT5G64430, AT1G02410, PUX3, AT5G65610,
SPR1, AT3G51265, GLP5, PDCB1, DRM2, AT5G52380, AT3G08505, OXA1, AT5G25757, AT5G25750, SMG7, AT1G75810, SELT, AT4G17910, AT3G09360, AT1G06960, FIO1, AT5G06490, AT4G06583, NPSN13, AT2G47020, AT1G74390, AT2G01554, AT4G14840, AT4G05490,
AT1G61620, AT1G55365, GH9B18, ADK1, ERD9, AT1G48580, BTI3, AT5G09445, AT2G05812, RBL, AT3G42310, AT2G46420, AT3G26480, AT5G43403, AT5G09210, PRMT10, PUB39, CNGC16, AT3G23550, NRAMP4, AT2G12461, AT4G02200, AGL26, WTF9, AT1G55535,
AT5G27460, OPR1, CRY2, AT2G13960, APTX, PDE320, AT1G52110, AT5G41270, AT4G03630, AT2G48121, AT1G02405, AT5G35830, DOF4.3, PP2-A12, AT4G29850, AT1G03720, AT4G38350, eIFiso4G2, AT1G29530, AT4G03620, G6PD5, AT5G19257, FRI, AT1G23300, CNX3,
AT3G25060, AT3G59940, AT4G07786, AT3G62200, AT3G17460, OMR1, AT5G35890, AT3G50674, AT5G02430, AT3G13800, CYP86A4, AT3G29330, AGC1.5, ARFC1, AT1G01990, SDN2, AT3G49990, GLT1, AT1G67470, UCNL, AT5G42635, COPT2, GPT2, AT1G67460, AT5G10540,
MTHFR1, AT5G60030, AT3G44840, AT5G01010, ATCG00960, AT2G02061, AT5G10890, AT1G67300, NATA1, AT4G39745, HSFA7A, AT5G47660, AT3G13700, AT3G02630, AT2G47340, AT3G50190, AT3G23950, CRSH, AT5G54700, AT1G77750, AT2G14700, AT4G21300, AT2G32179, AT5G59670, RS27A,
FC2, NF-YC7, BRU6, AT1G27880, AT3G51270, MIR394a, AT1G73602, PUM14, AT1G29540, AT1G11230, SYP42, AT2G33280, FER3, AT4G05095, AT1G06002, MAPKKK15, AT3G22940, AT4G20220, AT1G33080, TPI, AT3G52900, EMB2421, p24beta2, mtHsc70-1, SDN1,
HOG1, EIF3C, AT4G03460, CIPK7, AT5G41670, AT3G30200, AT3G46360, FCLY, AT1G31790, EMB1789, RLP38, AT2G14692, AT2G19890, AT4G01200, AT5G17080, AT5G57567, AT5G49152, TBL1, AT2G15450, AT1G76185, AT4G14805, AT1G60525, AT1G26660, AT2G15110, AT1G67328,
AT2G13440, LSF1, ALMT9, AT4G08460, AT3G27130, LBD11, AT2G46910, AT4G30780, AGO3, AT5G18740, AT1G06148, AT1G49250, WPP3, AT5G01070, AT2G35970, AT5G48760, MIR157d, AT1G23700, CRF8, GLN1.3, AT3G08820, NP3, AT1G15240, AT1G77880, SAUR21,
AT1G76728, AT5G59940, TOC64-V, AT4G23500, AT5G01280, AT5G65120, AT1G22882, AT2G36895, AT1G43820, AT1G23770, AT1G27090, AT1G53785, CHX25, AT5G37310, AT3G25210, AT1G20490, RAB1C, NHL1, AT1G65070, MYB3R-5, AT3G09440, AT1G22830, AT1G20270, AT4G25550, AT1G69430,
AT1G28307, AT2G44700, AT1G31760, AT2G37680, AT2G29679, AT4G04223, PAP21
